Organism: Pseudidiomarina homiensis. Proteins placed by automatic annotation (unreviewed entries).

Sub-pathway: L-isoleucine from 2-oxobutanoate
Step 4 of 4: branched-chain-amino-acid transaminase (EC 2.6.1.42). Genes: CWI70_08080 (A0A432Y759)
  L-isoleucine + 2-oxoglutarate = (S)-3-methyl-2-oxopentanoate + L-glutamate [RHEA:24801]
  L-leucine + 2-oxoglutarate = 4-methyl-2-oxopentanoate + L-glutamate [RHEA:18321]
  L-valine + 2-oxoglutarate = 3-methyl-2-oxobutanoate + L-glutamate [RHEA:24813]

Pathway: L-isoleucine biosynthesis (amino-acid biosynthesis) in Pseudidiomarina homiensis.
